Dimethylallyl diphosphate biosynthesis in Gilliamella intestini

Class: Isoprenoid biosynthesis. Proteins placed by automatic annotation (unreviewed entries).

Sub-pathway: dimethylallyl diphosphate from (2E)-4-hydroxy-3-methylbutenyl diphosphate
Step 1 of 1: 4-hydroxy-3-methylbut-2-enyl diphosphate reductase (EC 1.17.7.4). Genes: ispH (GA0061080_102820, A0A1C4C1T8)
  isopentenyl diphosphate + 2 oxidized [2Fe-2S]-[ferredoxin] + H2O = (2E)-4-hydroxy-3-methylbut-2-enyl diphosphate + 2 reduced [2Fe-2S]-[ferredoxin] + 2 H(+) [RHEA:24488]
  dimethylallyl diphosphate + 2 oxidized [2Fe-2S]-[ferredoxin] + H2O = (2E)-4-hydroxy-3-methylbut-2-enyl diphosphate + 2 reduced [2Fe-2S]-[ferredoxin] + 2 H(+) [RHEA:24825]
